Pyridoxal 5'-phosphate biosynthesis in Sporolactobacillus shoreae

Class: Cofactor biosynthesis. Proteins placed by automatic annotation (unreviewed entries).

Member: pyridoxal 5'-phosphate synthase (glutamine hydrolyzing) (EC 4.3.3.6). Genes: pdxS (E4665_07200, A0A4Z0GR40)
  aldehydo-D-ribose 5-phosphate + D-glyceraldehyde 3-phosphate + L-glutamine = pyridoxal 5'-phosphate + L-glutamate + phosphate + 3 H2O + H(+) [RHEA:31507]
Member: pyridoxal 5'-phosphate synthase (glutamine hydrolyzing) (EC 4.3.3.6); glutaminase (EC 3.5.1.2). Genes: pdxT (E4665_07195, A0A4Z0GQ68)
  aldehydo-D-ribose 5-phosphate + D-glyceraldehyde 3-phosphate + L-glutamine = pyridoxal 5'-phosphate + L-glutamate + phosphate + 3 H2O + H(+) [RHEA:31507]
  L-glutamine + H2O = L-glutamate + NH4(+) [RHEA:15889]
